# Lipid metabolism > glycerolipid biosynthesis > phosphatidate > mitochondrial lysophosphatidate biosynthesis

Organism: Saccharum spontaneum
Source: MapMan bin assignment (PLAZA 5.0)

Lipid metabolism > glycerolipid biosynthesis > phosphatidate > mitochondrial lysophosphatidate biosynthesis > glycerol-3-phosphate acyltransferase (GPAT1-3) (15):
Sspon.06G0018610-4D, Sspon.06G0018610-1A, Sspon.02G0028700-3D, Sspon.03G0017620-2B, Sspon.03G0017620-1A, Sspon.02G0028700-2B, Sspon.06G0018610-2B, Sspon.03G0017620-3C, Sspon.01G0047930-2D, Sspon.06G0018610-3C, Sspon.03G0015670-1A, Sspon.02G0028700-1T, Sspon.02G0043850-1B, Sspon.02G0028700-1A, Sspon.03G0015670-2B

Identifier: 5.2.1.3
Parent bin: Lipid metabolism > glycerolipid biosynthesis > phosphatidate
Child terms with annotated genes: Lipid metabolism > glycerolipid biosynthesis > phosphatidate > mitochondrial lysophosphatidate biosynthesis > glycerol-3-phosphate acyltransferase (GPAT1-3) (15)
